Dimethylallyl diphosphate biosynthesis in Psychrobacter piechaudii

Class: Isoprenoid biosynthesis. Proteins placed by automatic annotation (unreviewed entries).

Sub-pathway: dimethylallyl diphosphate from (2E)-4-hydroxy-3-methylbutenyl diphosphate
Step 1 of 1: 4-hydroxy-3-methylbut-2-enyl diphosphate reductase (EC 1.17.7.4). Genes: ispH (A1232T_00941, A0A1R4GQ31)
  dimethylallyl diphosphate + 2 oxidized [2Fe-2S]-[ferredoxin] + H2O = (2E)-4-hydroxy-3-methylbut-2-enyl diphosphate + 2 reduced [2Fe-2S]-[ferredoxin] + 2 H(+) [RHEA:24825]
  isopentenyl diphosphate + 2 oxidized [2Fe-2S]-[ferredoxin] + H2O = (2E)-4-hydroxy-3-methylbut-2-enyl diphosphate + 2 reduced [2Fe-2S]-[ferredoxin] + 2 H(+) [RHEA:24488]
